Pathway: Amino sugar and nucleotide sugar metabolism - Treponema pallidum subsp. pallidum Nichols
KEGG pathway tpw00520
Organism: Treponema pallidum subsp. pallidum Nichols (Prokaryotes > Bacteria > Spirochaetota > Treponema)
The steps and any description are KEGG's general ones. This genome's genes are matched to them by orthology.
Only part of this genome's gene assignments is listed here.
Class: Metabolism > Glycan biosynthesis and metabolism

UDP-MurNAc biosynthesis, Fru-6P => UDP-MurNAc (module M00995, partly present)
(1) D-Fructose 6-phosphate => D-Glucosamine 6-phosphate. L-Glutamine + D-Fructose 6-phosphate <=> L-Glutamate + D-Glucosamine 6-phosphate (R00768, EC 2.6.1.16). Catalysed by glutamine---fructose-6-phosphate transaminase (isomerizing): glmS (TPANIC_0861).
(2) D-Glucosamine 6-phosphate <=> alpha-D-Glucosamine 1-phosphate. Reaction R02060.
(3) alpha-D-Glucosamine 1-phosphate => N-Acetyl-alpha-D-glucosamine 1-phosphate. Reaction R05332.
(4) N-Acetyl-alpha-D-glucosamine 1-phosphate => UDP-N-acetyl-alpha-D-glucosamine. Reaction R00416.
(5) UDP-N-acetyl-alpha-D-glucosamine => UDP-N-acetyl-3-(1-carboxyvinyl)-D-glucosamine. Phosphoenolpyruvate + UDP-N-acetyl-alpha-D-glucosamine <=> UDP-N-acetyl-3-(1-carboxyvinyl)-D-glucosamine + Orthophosphate (R00660, EC 2.5.1.7). Catalysed by UDP-N-acetylglucosamine 1-carboxyvinyltransferase: murA (TPANIC_0029).
(6) UDP-N-acetyl-3-(1-carboxyvinyl)-D-glucosamine => UDP-N-acetylmuramate. UDP-N-acetylmuramate + NAD+ <=> UDP-N-acetyl-3-(1-carboxyvinyl)-D-glucosamine + NADH + H+ (R03191, EC 1.3.1.98). Catalysed by UDP-N-acetylmuramate dehydrogenase: murB (TPANIC_0090). Alternatively: UDP-N-acetylmuramate + NADP+ <=> UDP-N-acetyl-3-(1-carboxyvinyl)-D-glucosamine + NADPH + H+ (R03192, EC 1.3.1.98). Catalysed by UDP-N-acetylmuramate dehydrogenase: murB.

Further reactions
  alpha-D-Glucose => alpha-D-Glucose 6-phosphate. ATP + alpha-D-Glucose <=> ADP + alpha-D-Glucose 6-phosphate (R01786, EC 2.7.1.1). Catalysed by hexokinase: TPANIC_0505.
  D-Mannose => D-Mannose 6-phosphate. ATP + D-Mannose <=> ADP + D-Mannose 6-phosphate (R01326, EC 2.7.1.1). Catalysed by hexokinase: TPANIC_0505.
  alpha-D-Galactose => alpha-D-Galactose 1-phosphate. ATP + alpha-D-Galactose <=> ADP + alpha-D-Galactose 1-phosphate (R01092, EC 2.7.1.6). Catalysed by galactokinase: galK (TPANIC_0418).
  D-Glucosamine => D-Glucosamine 6-phosphate. ATP + D-Glucosamine <=> ADP + D-Glucosamine 6-phosphate (R01961, EC 2.7.1.1). Catalysed by hexokinase: TPANIC_0505.
  alpha-D-Glucose 6-phosphate <=> beta-D-Fructose 6-phosphate (R02740, EC 5.3.1.9). Catalysed by glucose-6-phosphate isomerase: pgi (TPANIC_0475).
  alpha-D-Glucose 6-phosphate <=> D-Fructose 6-phosphate (R13199, EC 5.3.1.9). Catalysed by glucose-6-phosphate isomerase: pgi.
  D-Fructose => D-Fructose 6-phosphate. ATP + D-Fructose <=> ADP + D-Fructose 6-phosphate (R00760, EC 2.7.1.1). Catalysed by hexokinase: TPANIC_0505.
